Organism: Sphingobacterium zhuxiongii. Proteins placed by automatic annotation (unreviewed entries).

Sub-pathway: CDP-diacylglycerol from sn-glycerol 3-phosphate
Step 3 of 3: phosphatidate cytidylyltransferase (EC 2.7.7.41). Genes: GFH32_18045 (A0A5Q0QFL7)
  a 1,2-diacyl-sn-glycero-3-phosphate + CTP + H(+) = a CDP-1,2-diacyl-sn-glycerol + diphosphate [RHEA:16229]

Pathway: CDP-diacylglycerol biosynthesis (phospholipid metabolism) in Sphingobacterium zhuxiongii.
